L-arabinose degradation via L-ribulose in Modestobacter italicus

Class: Carbohydrate degradation. Proteins placed by automatic annotation (unreviewed entries).

Sub-pathway: D-xylulose 5-phosphate from L-arabinose (bacterial route)
Step 1 of 3: L-arabinose isomerase (EC 5.3.1.4). Genes: araA (MODMU_0253, I4EQQ2)
  beta-L-arabinopyranose = L-ribulose [RHEA:14821]
